Pathway: Biotin metabolism - Podospora pseudopauciseta
KEGG pathway ppsp00780
Organism: Podospora pseudopauciseta (Eukaryotes > Fungi > Ascomycetes > Sordariomycetes)
Genes are placed on KEGG's reference pathway by orthology. The organism may not use every step.
Only part of this genome's gene assignments is listed here.
Class: Metabolism > Metabolism of cofactors and vitamins

Biotin (vitamin H or vitamin B7) is the essential cofactor of biotin-dependent carboxylases, such as pyruvate carboxylase and acetyl-CoA carboxylase. Mammals cannot synthesize biotin, while in bacteria, fungi, and plants it is synthesized from pimelate thioester through different pathways. In E. coli and many organisms, pimelate thioester is derived from malonyl-ACP. The pathway starts with the methylation to malonyl-ACP methyl ester, followed by the fatty acid chain elongation cycle to form pimeloyl-ACP methyl ester, which is then demethylated to form pimeloyl-ACP. Pimeloyl-ACP is converted to biotin through the final four steps in the biotin bicyclic ring assembly, which are conserved among biotin-producing organisms. In B. subtilis, biotin is derived from pimeloyl-ACP formed by oxidative cleavage of long-chain acyl-ACPs. Some bacteria synthesize biotin from pimeloyl-CoA derived from pimelate. Biotin is covalently attached to biotin-dependent carboxylase by biotin protein ligase, also known as holocarboxylase synthase in mammals, to form an active holocarboxylase. After degradation of the biotinylated carboxylase into biocytin, it is further degraded by biotinidase to release free biotin, which is recycled in holocarboxylase synthesis. Biotin is catabolized by beta-oxidation of the valeric acid side chain or oxidation of sulfur in the heterocyclic ring.

Biotin biosynthesis, pimeloyl-ACP/CoA => biotin (module M00123, complete in this genome):
Step 1: Pimeloyl-[acyl-carrier protein] => 8-Amino-7-oxononanoate. Pimeloyl-[acyl-carrier protein] + L-Alanine <=> 8-Amino-7-oxononanoate + Acyl-carrier protein + CO2 (R10124, EC 2.3.1.47). Catalysed by 8-amino-7-oxononanoate synthase: QC763_311160.
Step 2: New starting compound: Pimeloyl-CoA => 8-Amino-7-oxononanoate. Pimeloyl-CoA + L-Alanine <=> 8-Amino-7-oxononanoate + CoA + CO2 (R03210, EC 2.3.1.47). Catalysed by 8-amino-7-oxononanoate synthase: QC763_311160.
Step 3: 8-Amino-7-oxononanoate => 7,8-Diaminononanoate. Reaction R03231.
Step 4: 7,8-Diaminononanoate => Dethiobiotin. Reaction R03182.
Step 5: Dethiobiotin => Biotin. Dethiobiotin + Sulfur donor + 2 S-Adenosyl-L-methionine + 2 e- + 2 H+ <=> Biotin + 2 L-Methionine + 2 5'-Deoxyadenosine (R01078, EC 2.8.1.6). Catalysed by biotin synthase: BIO2 (QC763_311170).

Further reactions:
* Malonyl-[acp] methyl ester => 3-Ketoglutaryl-[acp] methyl ester. Malonyl-[acp] methyl ester + Malonyl-[acyl-carrier protein] <=> 3-Ketoglutaryl-[acp] methyl ester + CO2 + Acyl-carrier protein (R10115, EC 2.3.1.179). Catalysed by 3-oxoacyl-[acyl-carrier-protein] synthase II: CEM1 (QC763_709480).
* 3-Ketoglutaryl-[acp] methyl ester => 3-Hydroxyglutaryl-[acp] methyl ester. 3-Ketoglutaryl-[acp] methyl ester + NADPH + H+ <=> 3-Hydroxyglutaryl-[acp] methyl ester + NADP+ (R10116, EC 1.1.1.100). Catalysed by 3-oxoacyl-[acyl-carrier protein] reductase: QC763_0006640, QC763_301620, ARP2_2 (QC763_511880).
* Glutaryl-[acp] methyl ester => 3-Ketopimeloyl-[acp] methyl ester. Glutaryl-[acp] methyl ester + Malonyl-[acyl-carrier protein] <=> 3-Ketopimeloyl-[acp] methyl ester + CO2 + Acyl-carrier protein (R10119, EC 2.3.1.179). Catalysed by 3-oxoacyl-[acyl-carrier-protein] synthase II: CEM1.
* 3-Ketopimeloyl-[acp] methyl ester => 3-Hydroxypimeloyl-[acp] methyl ester. 3-Ketopimeloyl-[acp] methyl ester + NADPH + H+ <=> 3-Hydroxypimeloyl-[acp] methyl ester + NADP+ (R10120, EC 1.1.1.100). Catalysed by 3-oxoacyl-[acyl-carrier protein] reductase: QC763_0006640, QC763_301620, ARP2_2.
* Biotin => Biotinyl-5'-AMP. ATP + Biotin <=> Diphosphate + Biotinyl-5'-AMP (R01074, EC 6.3.4.10, 6.3.4.11, 6.3.4.15, 6.3.4.9). Catalysed by biotin---protein ligase: BPL1 (QC763_403290).
* Biotinyl-5'-AMP => Holo-[carboxylase]. Biotinyl-5'-AMP + Apo-[carboxylase] <=> AMP + Holo-[carboxylase] (R05145, EC 6.3.4.10, 6.3.4.11, 6.3.4.15, 6.3.4.9). Catalysed by biotin---protein ligase: BPL1.

Modules complete in this genome:
* Biotin biosynthesis, pimeloyl-ACP/CoA => biotin (M00123)
